Pathway: Lysosome - Vidua chalybeata (village indigobird)
KEGG pathway vcha04142
Organism: Vidua chalybeata (village indigobird) (Eukaryotes > Animals > Birds > Passeriformes)
Projected from a reference pathway through KEGG orthologs, so not all of it need apply to this organism.
Only part of this genome's gene assignments is listed here.
Class: Cellular Processes > Transport and catabolism

## Genes
PIKFYVE (128790529): 1-phosphatidylinositol-3-phosphate 5-kinase [K00921; EC 2.7.1.150]
PPT1 (128799913): palmitoyl-protein thioesterase [K01074; EC 3.1.2.22]
NAGPA (128796323): N-acetylglucosamine-1-phosphodiester alpha-N-acetylglucosaminidase [K01125; EC 3.1.4.45]
GALNS (128793360): N-acetylgalactosamine-6-sulfatase [K01132; EC 3.1.6.4]
ARSA (128787979): arylsulfatase A [K01134; EC 3.1.6.8]
IDS (128795356): iduronate 2-sulfatase [K01136; EC 3.1.6.13]
GNS (128787782): N-acetylglucosamine-6-sulfatase [K01137; EC 3.1.6.14]
DNASE2B (128792303): deoxyribonuclease II [K01158; EC 3.1.22.1]
GLA (128795030): alpha-galactosidase [K01189; EC 3.2.1.22]
MANBA (128787061): beta-mannosidase [K01192; EC 3.2.1.25]
GUSB (128798001): beta-glucuronidase [K01195; EC 3.2.1.31]
SPAM1 (128788269): hyaluronoglucosaminidase [K01197; EC 3.2.1.35]
128788289: hyaluronoglucosaminidase [K01197; EC 3.2.1.35]
HYAL4 (128788490): hyaluronoglucosaminidase [K01197; EC 3.2.1.35]
HYAL3 (128794020): hyaluronoglucosaminidase [K01197; EC 3.2.1.35]
HYAL2 (128794234): hyaluronoglucosaminidase [K01197; EC 3.2.1.35]
HYAL1 (128794235): hyaluronoglucosaminidase [K01197; EC 3.2.1.35]
128801110: LOW QUALITY PROTEIN: lysosomal acid glucosylceramidase-like [K01201; EC 3.2.1.45]
GALC (128789895): galactosylceramidase [K01202; EC 3.2.1.46]
NAGLU (128800354): alpha-N-acetylglucosaminidase [K01205; EC 3.2.1.50]
FUCA2 (128786008): alpha-L-fucosidase [K01206; EC 3.2.1.51]
FUCA1 (128799908): alpha-L-fucosidase [K01206; EC 3.2.1.51]
IDUA (128802395): L-iduronidase [K01217; EC 3.2.1.76]
CTSC (128784578): cathepsin C [K01275; EC 3.4.14.1]
TPP1 (128784311): tripeptidyl-peptidase I [K01279; EC 3.4.14.9]
CTSB (128785626): cathepsin B [K01363; EC 3.4.22.1]
128800492: cathepsin L [K01365; EC 3.4.22.15]
CTSL (128802571): cathepsin L [K01365; EC 3.4.22.15]
CTSH (128794434): cathepsin H [K01366; EC 3.4.22.16]
128801113: cathepsin S [K01368; EC 3.4.22.27]
LGMN (128790164): legumain [K01369; EC 3.4.22.34]
128801120: cathepsin K [K01371; EC 3.4.22.38]
128788235: cathepsin E [K01382; EC 3.4.23.34]
CTSE (128799402): cathepsin E [K01382; EC 3.4.23.34]
SGSH (128797663): N-sulfoglucosamine sulfohydrolase [K01565; EC 3.10.1.1]
ATP6V1H (128790308): V-type H+-transporting ATPase subunit H [K02144]
ATP6V0D2 (128792178): V-type H+-transporting ATPase subunit d [K02146]
ATP6V0D1 (128793427): V-type H+-transporting ATPase subunit d [K02146]
ATP6V1B2 (128800847): V-type H+-transporting ATPase subunit B [K02147]
ATP6V1C2 (128785080): V-type H+-transporting ATPase subunit C [K02148]
ATP6V1C1 (128789459): V-type H+-transporting ATPase subunit C [K02148]
ATP6V1D (128790204): V-type H+-transporting ATPase subunit D [K02149]
ATP6V1E1 (128788239): V-type H+-transporting ATPase subunit E [K02150]
ATP6V1G3 (128792330): V-type H+-transporting ATPase subunit G [K02152]
ATP6V1G1 (128798644): V-type H+-transporting ATPase subunit G [K02152]
128791541: V-type H+-transporting ATPase subunit e [K02153]
ATP6V0E1 (128795507): V-type H+-transporting ATPase subunit e [K02153]
ATP6V0A4 (128788577): V-type H+-transporting ATPase subunit a [K02154]
TCIRG1 (128789455): V-type H+-transporting ATPase subunit a [K02154]
ATP6V0A2 (128797368): V-type H+-transporting ATPase subunit a [K02154]
ATP6V0A1 (128800416): V-type H+-transporting ATPase subunit a [K02154]
ATP6V0B (128792018): V-type H+-transporting ATPase 21kDa proteolipid subunit [K03661]
CLTB (128795912): clathrin light chain B [K04645]
CLTCL1 (128797150): clathrin heavy chain [K04646]
CLTC (128797964): clathrin heavy chain [K04646]
MCOLN1 (128802088): mucolipin 1 [K04992]
MCOLN2 (128792146): mucolipin 2 [K04993]
CLCN7 (128796271): chloride channel 7 [K05016]
TLR3 (128786662): toll-like receptor 3 [K05401]
PLA2G15 (128793549): lysophospholipase III [K06129; EC 3.1.1.5]
LAMP2 (128795148): lysosomal-associated membrane protein 1/2 [K06528]
CD164 (128786126): CD164 antigen [K06546]
IGF2R (128785090): insulin-like growth factor 2 receptor [K06564]
MTOR (128798811): serine/threonine-protein kinase mTOR [K07203; EC 2.7.11.1]
RAB7A (128794244): Ras-related protein Rab-7A [K07897; EC 3.6.5.2]
128788102: ADP-ribosylation factor-like protein 8 [K07955]
ARL8B (128794385): ADP-ribosylation factor-like protein 8 [K07955]
ARL8A (128799439): ADP-ribosylation factor-like protein 8 [K07955]
GNPTAB (128787760): UDP-N-acetylglucosamine-lysosomal-enzyme [K08239; EC 2.7.8.17]
MLST8 (128796211): target of rapamycin complex subunit LST8 [K08266]
BLOC1S4 (128788629): biogenesis of lysosome-related organelles complex 1 subunit 4 [K08366]
STX17 (128783017): syntaxin 17 [K08491]
SNAP29 (128797187): synaptosomal-associated protein 29 [K08509]
VAMP8 (128800914): vesicle-associated membrane protein 8 [K08512]
VAMP7 (128794982): vesicle-associated membrane protein 7 [K08515]
CTSZ (128796913): cathepsin X [K08568; EC 3.4.18.1]
MITF (128794002): microphthalmia-associated transcription factor [K09455]
GNPTG (128796052): N-acetylglucosamine-1-phosphate transferase, gamma subunit [K10087]
HGSNAT (128786780): heparan-alpha-glucosaminide N-acetyltransferase [K10532; EC 2.3.1.78]
TELO2 (128796456): telomere length regulation protein [K11137]
AP2A2 (128789349): AP-2 complex subunit alpha [K11824]
AP2B1 (128798045): AP-2 complex subunit beta-1 [K11825]
AP2M1 (128792781): AP-2 complex subunit mu-1 [K11826]
AP2S1 (128802251): AP-2 complex subunit sigma-1 [K11827]
SLC17A5 (128785976): MFS transporter, ACS family, solute carrier family 17 (sodium-dependent inorganic phosphate cotransporter), member 5 [K12301]
ENTPD4 (128800995): ectonucleoside triphosphate diphosphohydrolase 4 [K12305; EC 3.6.1.6]
GLB1 (128791144): beta-galactosidase [K12309; EC 3.2.1.23]
CTBS (128792307): di-N-acetylchitobiase [K12310; EC 3.2.1.-]
128796402: lysosomal alpha-glucosidase [K12316; EC 3.2.1.20]
GAA (128797609): lysosomal alpha-glucosidase [K12316; EC 3.2.1.20]
SLC11A1 (128791051): natural resistance-associated macrophage protein 1 [K12347]
ASAH1 (128787390): acid ceramidase [K12348; EC 3.5.1.23]
SMPD1 (128781932): sphingomyelin phosphodiesterase [K12350; EC 3.1.4.12]
CLN6 (128794734): ceroid-lipofuscinosis neuronal protein 6 [K12359]
CLN8 (128785859): ceroid-lipofuscinosis neuronal protein 8 [K12360]
GM2A (128795815): ganglioside GM2 activator [K12383]
SCARB2 (128786761): lysosome membrane protein 2 [K12384]
CTNS (128797968): cystinosin [K12386]
CLN5 (128784766): ceroid-lipofuscinosis neuronal protein 5 [K12390]
AP1G1 (128793393): AP-1 complex subunit gamma-1 [K12391]
AP1B1 (128796998): AP-1 complex subunit beta-1 [K12392]
AP1S2 (128784500): AP-1 complex subunit sigma 1/2 [K12394]
AP1S3 (128793203): AP-1 complex subunit sigma-3 [K12395]
AP3D1 (128800519): AP-3 complex subunit delta [K12396]
AP3B2 (128794485): AP-3 complex subunit beta [K12397]
AP3B1 (128802510): AP-3 complex subunit beta [K12397]
AP3S2 (128794441): AP-3 complex subunit sigma [K12399]
AP3S1 (128802456): AP-3 complex subunit sigma [K12399]
AP4E1 (128794811): AP-4 complex subunit epsilon-1 [K12400]
AP4B1 (128799440): AP-4 complex subunit beta-1 [K12401]
AP4S1 (128789219): AP-4 complex subunit sigma-1 [K12403]
GGA1 (128788246): ADP-ribosylation factor-binding protein GGA [K12404]
GGA2 (128796231): ADP-ribosylation factor-binding protein GGA [K12404]
GGA3 (128797583): ADP-ribosylation factor-binding protein GGA [K12404]
CTSA (128796735): cathepsin A (carboxypeptidase C) [K13289; EC 3.4.16.5]
TPCN2 (128790151): two pore calcium channel protein 2 [K14077]
SLC36A4 (128784359): solute carrier family 36 (proton-coupled amino acid transporter) [K14209]
128795766: solute carrier family 36 (proton-coupled amino acid transporter) [K14209]
ACP5 (128782627): tartrate-resistant acid phosphatase type 5 [K14379; EC 3.1.3.2]
SLC15A4 (128797308): solute carrier family 15 (peptide/histidine transporter), member 3/4 [K14638]
SLC38A9 (128782096): solute carrier family 38 (sodium-coupled neutral amino acid transporter), member 9 [K14995]
SLC29A1 (128784934): solute carrier family 29 (equilibrative nucleoside transporter), member 1/2/3 [K15014]
SLC29A3 (128791635): solute carrier family 29 (equilibrative nucleoside transporter), member 1/2/3 [K15014]
128795392: Ras-related GTP-binding protein A/B [K16185]
RRAGD (128785958): Ras-related GTP-binding protein C/D [K16186]
RRAGC (128799790): Ras-related GTP-binding protein C/D [K16186]
BLOC1S2 (128791197): biogenesis of lysosome-related organelles complex 1 subunit 2 [K16750]
TPCN1 (128797014): two pore calcium channel protein 1 [K16896]
VPS26A (128791302): vacuolar protein sorting-associated protein 26A/B [K18466]
VPS26B (128799232): vacuolar protein sorting-associated protein 26A/B [K18466]
VPS29 (128797405): vacuolar protein sorting-associated protein 29 [K18467]
VPS35 (128793435): vacuolar protein sorting-associated protein 35 [K18468]
AP5Z1 (128796222): AP-5 complex subunit zeta-1 [K19025]
ZFYVE26 (128789053): zinc finger FYVE domain-containing protein 26 [K19027]
LITAF (128796400): lipopolysaccharide-induced tumor necrosis factor-alpha factor [K19363]
OSBPL2 (128796840): oxysterol-binding protein-related protein 1/2 [K20174]
OSBPL1A (128798709): oxysterol-binding protein-related protein 1/2 [K20174]
VPS11 (128799124): vacuolar protein sorting-associated protein 11 [K20179]
VPS16 (128787600): vacuolar protein sorting-associated protein 16 [K20180]
VPS18 (128789942): vacuolar protein sorting-associated protein 18 [K20181]
VPS33A (128797096): vacuolar protein sorting-associated protein 33A [K20182]
VPS39 (128789824): Vam6/Vps39-like protein vacuolar protein sorting-associated protein 39 [K20183]
VPS41 (128788848): vacuolar protein sorting-associated protein 41 [K20184]
BLOC1S1 (128801653): biogenesis of lysosome-related organelles complex 1 subunit 1 [K20185]
BLOC1S6 (128794825): biogenesis of lysosome-related organelles complex 1 subunit 6 [K20188]
DTNBP1 (128801266): dysbindin [K20189]
LAMTOR2 (128801282): ragulator complex protein LAMTOR2 [K20398]
LAMTOR4 (128802304): ragulator complex protein LAMTOR4 [K20399]
128796543: DEP domain-containing mTOR-interacting protein [K20402]
DEPTOR (128800389): DEP domain-containing mTOR-interacting protein [K20402]
TTI1 (128796548): TELO2-interacting protein 1 [K20403]
OSBPL6 (128790987): oxysterol-binding protein-related protein 3/6/7 [K20463]
OSBPL3 (128792489): oxysterol-binding protein-related protein 3/6/7 [K20463]
OSBPL7 (128800195): oxysterol-binding protein-related protein 3/6/7 [K20463]
OSBPL5 (128789874): oxysterol-binding protein-related protein 5 [K20464]
KXD1 (128800734): KxDL motif-containing protein 1 [K20818]
BORCS6 (128785224): BLOC-1 related complex subunit 6 [K20820]
FIG4 (128785077): phosphatidylinositol 3,5-bisphosphate 5-phosphatase [K22913; EC 3.1.3.-]
PLEKHM1 (128800179): pleckstrin homology domain-containing family M member 1 [K23282]
OSTM1 (128785593): osteopetrosis-associated transmembrane protein 1 (chloride channel 7 beta subunit) [K23863]
DMXL2 (128794435): rabconnectin-3a [K24155]
DMXL1 (128802413): rabconnectin-3a [K24155]
ROGDI (128796449): protein rogdi [K24628]
WDR7 (128802397): rabconnectin-3b [K24738]
NCOA7 (128786048): nuclear receptor coactivator 7 [K25442]
GPR155 (128791104): lysosomal cholesterol signaling protein [K28455]
